# Quorum sensing - Rhizobium oryzihabitans
KEGG pathway roy02024
Organism: Rhizobium oryzihabitans (Prokaryotes > Bacteria > Alphaproteobacteria > Rhizobium)
Derived from the reference map by orthology, which does not show that the pathway is active here.
Class: Cellular Processes > Cellular community - prokaryotes

Interactions and regulation (reference wiring, genes placed by orthology):
  G3A56_13265 [qseC] activates G3A56_13260 [qseB] by phosphorylation.
  G3A56_26905 [cinI] is linked to G3A56_26910 [cinR] via N-(3-Hydroxy-7-cis-tetradecenoyl)homoserine lactone.
  G3A56_26910 [cinR] induces expression of G3A56_26905 [cinI].
  traR induces expression of trbB group (trbB, trbJ, trbK, trbL, trbG, G3A56_20225 [trbC], G3A56_26855 [trbC], G3A56_20220 [trbD], G3A56_26860 [trbD], G3A56_26865 [trbE], G3A56_20195 [trbF], G3A56_26885 [trbF], G3A56_26895 [trbH], G3A56_20185 [trbI]).
  G3A56_26915 [traM] inhibits traR.
  traR induces expression of G3A56_26915 [traM].

Genes:
  hfq (G3A56_03845): RNA chaperone Hfq [K03666]
  G3A56_03085: 3-deoxy-7-phosphoheptulonate synthase class II [K01626; EC 2.5.1.54]
  G3A56_04180: PhzF family phenazine biosynthesis protein [K06998; EC 5.3.3.17]
  G3A56_13265: hypothetical protein [K07645; EC 2.7.13.3]
  G3A56_13260: response regulator transcription factor [K07666]
  G3A56_07545: LuxR family transcriptional regulator [K18098]
  G3A56_26905: N-acyl-L-homoserine lactone (AHL) synthase [K20248; EC 2.3.1.184]
  G3A56_26910: LuxR family transcriptional regulator [K20252]
  traR (G3A56_26920): transcriptional regulator TraR [K19732]
  trbB (G3A56_20230): P-type conjugative transfer ATPase TrbB [K20527; EC 7.4.2.8]
  trbB (G3A56_26850): P-type conjugative transfer ATPase TrbB [K20527; EC 7.4.2.8]
  G3A56_20225: conjugal transfer protein TrbC [K20528]
  G3A56_26855: conjugal transfer protein TrbC [K20528]
  G3A56_20220: conjugal transfer protein [K20529]
  G3A56_26860: conjugal transfer protein TrbD [K20529]
  G3A56_26865: VirB4 family type IV secretion/conjugal transfer ATPase [K20530; EC 7.4.2.8]
  trbJ (G3A56_20210): P-type conjugative transfer protein TrbJ [K20266]
  trbJ (G3A56_26870): P-type conjugative transfer protein TrbJ [K20266]
  trbK (G3A56_26875): entry exclusion protein TrbK [K20555]
  trbL (G3A56_20200): P-type conjugative transfer protein TrbL [K07344]
  trbL (G3A56_26880): P-type conjugative transfer protein TrbL [K07344]
  G3A56_20195: conjugal transfer protein TrbF [K20531]
  G3A56_26885: conjugal transfer protein TrbF [K20531]
  trbG (G3A56_20190): P-type conjugative transfer protein TrbG [K20532]
  trbG (G3A56_26890): P-type conjugative transfer protein TrbG [K20532]
  G3A56_26895: conjugal transfer protein TrbH [K20267]
  G3A56_20185: TrbI/VirB10 family protein [K20533]
  G3A56_26915: transcriptional regulator [K20272]
  G3A56_15225: ABC transporter substrate-binding protein [K02055]
  G3A56_17035: extracellular solute-binding protein [K02055]
  G3A56_21345: ABC transporter substrate-binding protein [K02055]
  G3A56_23730: extracellular solute-binding protein [K02055]
  G3A56_23945: ABC transporter substrate-binding protein [K02055]
  G3A56_24665: extracellular solute-binding protein [K02055]
  G3A56_15215: ABC transporter permease [K02053]
  G3A56_17025: ABC transporter permease [K02053]
  G3A56_21350: ABC transporter permease [K02053]
  G3A56_23715: ABC transporter permease subunit [K02053]
  G3A56_23955: ABC transporter permease [K02053]
  G3A56_24680: ABC transporter permease [K02053]
  G3A56_15220: ABC transporter permease subunit [K02054]
  G3A56_17030: ABC transporter permease [K02054]
  G3A56_21355: ABC transporter permease [K02054]
  G3A56_23720: ABC transporter permease subunit [K02054]
  G3A56_24675: ABC transporter permease [K02054]
  G3A56_15210: ABC transporter ATP-binding protein [K02052]
  G3A56_17040: ABC transporter ATP-binding protein [K02052]
  G3A56_21340: ABC transporter ATP-binding protein [K02052]
  G3A56_23710: ABC transporter ATP-binding protein [K02052]
  G3A56_23960: ABC transporter ATP-binding protein [K02052]
  G3A56_00885: ABC transporter substrate-binding protein [K01999]
  G3A56_13860: branched-chain amino acid ABC transporter substrate-binding protein [K01999]
  G3A56_14555: branched-chain amino acid ABC transporter substrate-binding protein [K01999]
  G3A56_21935: ABC transporter substrate-binding protein [K01999]
  G3A56_22800: ABC transporter substrate-binding protein [K01999]
  G3A56_24450: ABC transporter substrate-binding protein [K01999]
  G3A56_25040: ABC transporter substrate-binding protein [K01999]
  G3A56_25520: ABC transporter substrate-binding protein [K01999]
  G3A56_13835: branched-chain amino acid ABC transporter permease [K01997]
  G3A56_21940: branched-chain amino acid ABC transporter permease [K01997]
  G3A56_22815: branched-chain amino acid ABC transporter permease [K01997]
  G3A56_24445: branched-chain amino acid ABC transporter permease [K01997]
  G3A56_25045: branched-chain amino acid ABC transporter permease [K01997]
  livM (G3A56_13840): high-affinity branched-chain amino acid ABC transporter permease LivM [K01998]
  G3A56_21945: branched-chain amino acid ABC transporter permease [K01998]
  G3A56_22820: branched-chain amino acid ABC transporter permease [K01998]
  G3A56_24440: branched-chain amino acid ABC transporter permease [K01998]
  G3A56_25050: branched-chain amino acid ABC transporter permease [K01998]
  G3A56_25490: branched-chain amino acid ABC transporter permease [K01998]
  G3A56_21950: ABC transporter ATP-binding protein [K01995]
  G3A56_22805: ABC transporter ATP-binding protein [K01995]
  G3A56_24435: ABC transporter ATP-binding protein [K01995]
  G3A56_25055: ABC transporter ATP-binding protein [K01995]
  G3A56_25515: ATP-binding cassette domain-containing protein [K01995]
  G3A56_13850: ABC transporter ATP-binding protein [K01996]
  G3A56_22810: ABC transporter ATP-binding protein [K01996]
  G3A56_24430: ABC transporter ATP-binding protein [K01996]
  G3A56_25060: ABC transporter ATP-binding protein [K01996]
  G3A56_25505: ABC transporter ATP-binding protein [K01996]
  G3A56_09445: long-chain fatty acid--CoA ligase [K01897; EC 6.2.1.3]
  G3A56_03470: transcriptional repressor [K09823]
  G3A56_15595: DMT family transporter [K09936]
  G3A56_15600: DMT family transporter [K09936]
  oppB (G3A56_21765): oligopeptide ABC transporter permease OppB [K15581]
  G3A56_21760: ABC transporter permease subunit [K15582]
  G3A56_03615: peptide-binding protein [K02035]
  G3A56_04865: ABC transporter substrate-binding protein [K02035]
  G3A56_12830: ABC transporter substrate-binding protein [K02035]
  G3A56_13365: ABC transporter substrate-binding protein [K02035]
  G3A56_17765: ABC transporter substrate-binding protein [K02035]
  G3A56_18085: ABC transporter substrate-binding protein [K02035]
  G3A56_18605: ABC transporter substrate-binding protein [K02035]
  G3A56_18650: ABC transporter substrate-binding protein [K02035]
  G3A56_18855: ABC transporter substrate-binding protein [K02035]
  G3A56_18975: ABC transporter substrate-binding protein [K02035]
  G3A56_19020: ABC transporter substrate-binding protein [K02035]
  G3A56_19080: ABC transporter substrate-binding protein [K02035]
  G3A56_19460: oligopeptide ABC transporter substrate-binding protein [K02035]
  G3A56_23545: ABC transporter substrate-binding protein [K02035]
  G3A56_23995: ABC transporter substrate-binding protein [K02035]
  G3A56_24025: ABC transporter substrate-binding protein [K02035]
  G3A56_24065: peptide ABC transporter substrate-binding protein [K02035]
  G3A56_24475: ABC transporter substrate-binding protein [K02035]
  G3A56_24945: ABC transporter substrate-binding protein [K02035]
  G3A56_25310: ABC transporter substrate-binding protein [K02035]
  G3A56_25385: ABC transporter substrate-binding protein [K02035]
  G3A56_03620: ABC transporter permease [K02033]
  G3A56_04885: ABC transporter permease [K02033]
  G3A56_12825: ABC transporter permease [K02033]
  G3A56_17770: ABC transporter permease [K02033]
  G3A56_18080: ABC transporter permease [K02033]
  G3A56_18625: ABC transporter permease [K02033]
  G3A56_18675: ABC transporter permease [K02033]
  G3A56_18860: ABC transporter permease [K02033]
  G3A56_18980: ABC transporter permease [K02033]
  G3A56_19100: ABC transporter permease [K02033]
  G3A56_19445: ABC transporter permease [K02033]
  G3A56_23565: ABC transporter permease [K02033]
  G3A56_24000: ABC transporter permease [K02033]
  G3A56_24030: ABC transporter permease [K02033]
  G3A56_24060: ABC transporter permease [K02033]
  G3A56_24470: ABC transporter permease [K02033]
  G3A56_24930: ABC transporter permease [K02033]
  G3A56_25315: ABC transporter permease [K02033]
  G3A56_25390: ABC transporter permease [K02033]
  G3A56_03625: ABC transporter permease [K02034]
  G3A56_04880: ABC transporter permease [K02034]
  G3A56_12820: ABC transporter permease [K02034]
  G3A56_13375: ABC transporter permease [K02034]
  G3A56_17775: ABC transporter permease [K02034]
  G3A56_18075: ABC transporter permease [K02034]
  G3A56_18620: ABC transporter permease [K02034]
  G3A56_18670: ABC transporter permease [K02034]
  G3A56_18865: ABC transporter permease [K02034]
  G3A56_18985: ABC transporter permease [K02034]
  G3A56_19095: ABC transporter permease [K02034]
  G3A56_23570: ABC transporter permease [K02034]
  G3A56_24005: ABC transporter permease [K02034]
  G3A56_24035: ABC transporter permease [K02034]
  G3A56_24055: ABC transporter permease [K02034]
  G3A56_24465: ABC transporter permease [K02034]
  G3A56_24925: ABC transporter permease [K02034]
  G3A56_25320: ABC transporter permease [K02034]
  G3A56_25395: ABC transporter permease [K02034]
  G3A56_04875: ABC transporter ATP-binding protein [K02031]
  G3A56_13380: ABC transporter ATP-binding protein [K02031]
  G3A56_17780: ABC transporter ATP-binding protein [K02031]
  G3A56_18050: ABC transporter ATP-binding protein [K02031]
  G3A56_18615: ABC transporter ATP-binding protein [K02031]
  G3A56_18665: ABC transporter ATP-binding protein [K02031]
  G3A56_18870: ABC transporter ATP-binding protein [K02031]
  G3A56_18990: ABC transporter ATP-binding protein [K02031]
  G3A56_19090: ABC transporter ATP-binding protein [K02031]
  G3A56_19455: ABC transporter ATP-binding protein [K02031]
  G3A56_23575: ABC transporter ATP-binding protein [K02031]
  G3A56_24010: ABC transporter ATP-binding protein [K02031]
  G3A56_24075: ABC transporter ATP-binding protein [K02031]
  G3A56_24480: ABC transporter ATP-binding protein [K02031]
  G3A56_24920: ABC transporter ATP-binding protein [K02031]
  G3A56_25335: ABC transporter ATP-binding protein [K02031]
  G3A56_25405: ABC transporter ATP-binding protein [K02031]
  G3A56_13385: ABC transporter ATP-binding protein [K02032]
  G3A56_17785: ABC transporter ATP-binding protein [K02032]
  G3A56_18995: ATP-binding cassette domain-containing protein [K02032]
  G3A56_19085: ABC transporter ATP-binding protein [K02032]
  G3A56_19450: ABC transporter ATP-binding protein [K02032]
  G3A56_24015: ABC transporter ATP-binding protein [K02032]
  G3A56_24915: ABC transporter ATP-binding protein [K02032]
  G3A56_25340: ATP-binding cassette domain-containing protein [K02032]
  yidC (G3A56_09550): membrane protein insertase YidC [K03217]
  G3A56_03290: protein translocase subunit SecDF [K12257]
  secE (G3A56_00310): preprotein translocase subunit SecE [K03073]
  secG (G3A56_03040): preprotein translocase subunit SecG [K03075]
  secY (G3A56_00490): preprotein translocase subunit SecY [K03076]
  yajC (G3A56_03285): preprotein translocase subunit YajC [K03210]
  secA (G3A56_19395): preprotein translocase subunit SecA [K03070; EC 7.4.2.8]
  ftsY (G3A56_12300): signal recognition particle-docking protein FtsY [K03110]
  secB (G3A56_11590): protein-export chaperone SecB [K03071]
  ffh (G3A56_12280): signal recognition particle protein [K03106; EC 3.6.5.4]
